One carbon pool by folate in Desulfatibacillum alkenivorans (strain AK-01)
Subsystem of Path2Models BMID000000140925, a genome-scale metabolic model of Desulfatibacillum alkenivorans (strain AK-01). It holds 20 reactions and 28 genes.
The model assigns no subsystems; reactions are grouped by the KEGG pathway of their KEGG reaction, so a group may be only a fragment of its pathway. Arrows are two-way because the pipeline did not curate directions.

1. 5,10-Methylenetetrahydrofolate:dUMP C-methyltransferase (MNXR5095_i), EC 2.1.1.45
   (6R)-5,10-methylenetetrahydrofolate + dUMP <-> dTMP + dihydrofolate(2-)  (intracellular)
   Genes: Dalk_4147
   KEGG R02101

2. 5,6,7,8-tetrahydrofolate:NADP+ oxidoreductase (MNXR1561_i), EC 1.5.1.3
   H(+) + dihydrofolate(2-) + NADPH <-> NADP(+) + (6S)-5,6,7,8-tetrahydrofolate  (intracellular)
   Genes: MetaCyc_GHP2_5094_MONOMER
   KEGG R00939

3. 5-methyltetrahydrofolate:NADP+ oxidoreductase (MNXR3645_i), EC 1.5.1.20, 1.7.99.5
   H(+) + (6R)-5,10-methylenetetrahydrofolate + NADPH <-> 5-methyltetrahydrofolate(2-) + NADP(+)  (intracellular)
   Genes: Dalk_1779 or Dalk_2779 or Dalk_3263
   KEGG R01224

4. 5-Methyltetrahydrofolate:L-homocysteine S-methyltransferase (MNXR3495_i), EC 2.1.1.13, 2.1.1.14
   L-methionine zwitterion + (6S)-5,6,7,8-tetrahydrofolate <-> homocysteine zwitterion + 5-methyltetrahydrofolate(2-)  (intracellular)
   Genes: Dalk_4910 or MetaCyc_GHP2_4973_MONOMER or MetaCyc_GHP2_4974_MONOMER
   KEGG R00946

5. 5-methyltetrahydrofolate:NAD+ oxidoreductase (MNXR3644_i), EC 1.5.1.20
   H(+) + NADH(2-) + (6R)-5,10-methylenetetrahydrofolate <-> 5-methyltetrahydrofolate(2-) + NAD(+)  (intracellular)
   Genes: Dalk_1779 or Dalk_2779 or Dalk_3263 or MetaCyc_GHP2_1795_MONOMER or MetaCyc_GHP2_2582_MONOMER or MetaCyc_GHP2_2587_MONOMER or MetaCyc_GHP2_2807_MONOMER or MetaCyc_GHP2_3298_MONOMER or MetaCyc_GHP2_3302_MONOMER
   KEGG R07168

6. 5-methyltetrahydrofolate:ferredoxin oxidoreductase (MNXR8683_i), EC 1.5.7.1
   2 H(+) + 2 reduced ferredoxin + (6R)-5,10-methylenetetrahydrofolate <-> 2 oxidized ferredoxin + 5-methyltetrahydrofolate(2-)  (intracellular)
   Genes: Dalk_1779 or Dalk_2779 or Dalk_3263 or MetaCyc_GHP2_1795_MONOMER or MetaCyc_GHP2_2582_MONOMER or MetaCyc_GHP2_2587_MONOMER or MetaCyc_GHP2_2807_MONOMER or MetaCyc_GHP2_3298_MONOMER or MetaCyc_GHP2_3302_MONOMER
   KEGG R01217

7. Trimethylsulfonium:tetrahydrofolate N-methyltransferase (MNXR15078_i), EC 2.1.1.19
   H(+) + 5-methyltetrahydrofolate(2-) + dimethyl sulfide <-> trimethylsulfonium + (6S)-5,6,7,8-tetrahydrofolate  (intracellular)
   KEGG R02573

8. 10-Formyltetrahydrofolate:5'-phosphoribosylglycinamide formyltransferase (MNXR2551_i), EC 2.1.2.2
   H(+) + N(2)-formyl-N(1)-(5-phospho-D-ribosyl)glycinamide(2-) + (6S)-5,6,7,8-tetrahydrofolate <-> 10-formyltetrahydrofolate(2-) + N(1)-(5-phospho-D-ribosyl)glycinamide(1-)  (intracellular)
   Genes: Dalk_1969 or Dalk_3269 or Dalk_3639 or MetaCyc_GHP2_1991_MONOMER
   KEGG R04325

9. 10-Formyltetrahydrofolate:5'-phosphoribosyl-5-amino-4-imidazolecarboxamide formyltransferase (MNXR588_i), EC 2.1.2.3
   10-formyltetrahydrofolate(2-) + 5-amino-1-(5-phospho-D-ribosyl)imidazole-4-carboxamide(2-) <-> 5-formamido-1-(5-phospho-D-ribosyl)imidazole-4-carboxamide(2-) + (6S)-5,6,7,8-tetrahydrofolate  (intracellular)
   Genes: Dalk_3269 or Dalk_1969 or Dalk_3639 or MetaCyc_GHP2_3304_MONOMER or MetaCyc_GHP2_5161_MONOMER
   KEGG R04560

10. 5,10-Methylenetetrahydrofolate:glycine hydroxymethyltransferase (MNXR2619_i), EC 2.1.2.1
   (6R)-5,10-methylenetetrahydrofolate + H2O + glycine <-> L-serine + (6S)-5,6,7,8-tetrahydrofolate  (intracellular)
   Genes: Dalk_3310 or MetaCyc_GHP2_3345_MONOMER
   KEGG R00945

11. R04326 (MNXR15637_i), EC 2.1.2.2
   H2O + N(1)-(5-phospho-D-ribosyl)glycinamide(1-) + (6R)-5,10-methenyltetrahydrofolate <-> 2 H(+) + N(2)-formyl-N(1)-(5-phospho-D-ribosyl)glycinamide(2-) + (6S)-5,6,7,8-tetrahydrofolate  (intracellular)
   Genes: Dalk_1969
   KEGG R04326

12. 10-Formyltetrahydrofolate:L-methionyl-tRNA N-formyltransferase (MNXR55425_i), EC 2.1.2.9
   (6S)-5,6,7,8-tetrahydrofolate + N-formylmethionyl-tRNA(fMet) <-> 10-formyltetrahydrofolate(2-) + Met-tRNA(Met)  (intracellular)
   Genes: Dalk_0553 or Dalk_3539
   KEGG R03940

13. 5,10-Methenyltetrahydrofolate 5-hydrolase (decyclizing) (MNXR3641_i), EC 3.5.4.9, 6.3.4.3
   H2O + (6R)-5,10-methenyltetrahydrofolate <-> H(+) + 10-formyltetrahydrofolate(2-)  (intracellular)
   Genes: Dalk_3403 or MetaCyc_GHP2_3440_MONOMER
   KEGG R01655

14. Formate:tetrahydrofolate ligase (ADP-forming) (MNXR2319_i), EC 3.5.4.9, 6.3.4.3
   ATP + formate + (6S)-5,6,7,8-tetrahydrofolate <-> 10-formyltetrahydrofolate(2-) + ADP + phosphate  (intracellular)
   Genes: Dalk_3639 or Dalk_1969 or Dalk_3269 or MetaCyc_GHP2_3688_MONOMER
   KEGG R00943

15. 10-Formyltetrahydrofolate amidohydrolase (MNXR2317_i), EC 3.5.1.10
   H2O + 10-formyltetrahydrofolate(2-) <-> H(+) + formate + (6S)-5,6,7,8-tetrahydrofolate  (intracellular)
   KEGG R00944

16. 5,10-Methylenetetrahydrofolate:D-alanine 2-hydroxymethyltransferase (MNXR14750_i), EC 2.1.2.7
   D-alanine zwitterion + (6R)-5,10-methylenetetrahydrofolate + H2O <-> 2-methylserine zwitterion + (6S)-5,6,7,8-tetrahydrofolate  (intracellular)
   Genes: Dalk_3310
   KEGG R01225

17. S-aminomethyldihydrolipoylprotein:(6S)-tetrahydrofolate aminomethyltransferase (ammonia-forming) (MNXR55550_i), EC 2.1.2.10
   NH4(+) + dihydrolipoylprotein + (6R)-5,10-methylenetetrahydrofolate <-> (6S)-5,6,7,8-tetrahydrofolate + S(8)-aminomethyldihydrolipoylprotein  (intracellular)
   Genes: Dalk_3310
   KEGG R04125

18. 5,10-methylenetetrahydrofolate:NAD+ oxidoreductase (MNXR3643_i), EC 1.5.1.15, 1.5.1.5
   (6R)-5,10-methylenetetrahydrofolate + NAD(+) <-> NADH(2-) + (6R)-5,10-methenyltetrahydrofolate  (intracellular)
   Genes: Dalk_3403 or MetaCyc_GHP2_3440_MONOMER
   KEGG R01218

19. 5,10-methylenetetrahydrofolate:NADP+ oxidoreductase (MNXR3642_i), EC 1.5.1.5
   (6R)-5,10-methylenetetrahydrofolate + NADP(+) <-> (6R)-5,10-methenyltetrahydrofolate + NADPH  (intracellular)
   Genes: Dalk_3403 or MetaCyc_GHP2_3440_MONOMER
   KEGG R01220

20. 5-Formyltetrahydrofolate cyclo-ligase (ADP-forming) (MNXR55443_i), EC 6.3.3.2
   H(+) + ATP + 5-Formyltetrahydrofolate <-> H(+) + (6R)-5,10-methenyltetrahydrofolate + ADP + phosphate  (intracellular)
   Genes: Dalk_4395
   KEGG R02301